MapMan bin: Vesicle trafficking > Golgi-ER retrograde trafficking > protein cargo receptor activities > cargo receptor (ERV-B)
Species: Trifolium pratense
Database: MapMan bin assignment (PLAZA 5.0)
Identifier: 22.2.2.2
Parent bin: Vesicle trafficking > Golgi-ER retrograde trafficking > protein cargo receptor activities

Genes assigned to this bin (1):
- TPR.G9188
